APLN
Organism: Bos taurus
Protein name: Apelin

Receptors in cell-cell communication lists:
APLNR: listed by ConnectomeDB2025; inferred from the human pair; PMID 10617103, 10777510, 11336787, 12603839, 12939143, 15341513, 9792798